AGORA2 Streptococcus parauberis KRS 02109: Purine synthesis
Organism: Streptococcus parauberis KRS 02109
11 reactions and 12 genes.

1. adenylsuccinate lyase (ADSL1r), EC 4.3.2.2
   N6-(1,2-Dicarboxyethyl)-AMP <=> AMP + Fumarate  (cytosol)
   Genes: (WP_003107459.1 or SPJ2_RS07320) or (WP_003107459.1 or SPJ2_RS07320)

2. adenylosuccinate lyase (ADSL2r), EC 4.3.2.2
   (S)-2-[5-Amino-1-(5-phospho-D-ribosyl)imidazole-4-carboxamido]succinate <=> 5-Amino-1-(5-Phospho-D-ribosyl)imidazole-4-carboxamide + Fumarate  (cytosol)
   Genes: (WP_003107459.1 or SPJ2_RS07320) or (WP_003107459.1 or SPJ2_RS07320)

3. Phosphoribosylaminoimidazolecarboxamide Formyltransferase (AICART), EC 2.1.2.3
   10-Formyltetrahydrofolate + 5-Amino-1-(5-Phospho-D-ribosyl)imidazole-4-carboxamide <=> 5-Formamido-1-(5-phospho-D-ribosyl)imidazole-4-carboxamide + 5,6,7,8-Tetrahydrofolate  (cytosol)
   Genes: 1207544.3.1492_12.peg

4. IMP Cyclohydrolase (IMPC), EC 2.1.2.3, 3.5.4.10
   Water + IMP <=> 5-Formamido-1-(5-phospho-D-ribosyl)imidazole-4-carboxamide  (cytosol)
   Genes: 1207544.3.1492_12.peg

5. Glutamine Phosphoribosyldiphosphate Amidotransferase (GLUPRT), EC 2.4.2.14
   L-glutamine + Water + 5-Phospho-alpha-D-ribose 1-diphosphate => L-glutamate + Diphosphate + 5-Phospho-beta-D-ribosylamine  (cytosol)
   Genes: 1207544.3.1495.peg

6. phosphoribosylglycinamide synthetase (PRAGS), EC 6.3.4.13
   ATP + Glycine + 5-Phospho-beta-D-ribosylamine => ADP + N1-(5-Phospho-D-ribosyl)glycinamide + proton + hydrogenphosphate  (cytosol)
   Genes: 1207544.3.1489.peg

7. phosphoribosylglycinamide formyltransferase, irreversible (GARFTi), EC 2.1.2.2
   10-Formyltetrahydrofolate + N1-(5-Phospho-D-ribosyl)glycinamide => N2-Formyl-N1-(5-phospho-D-ribosyl)glycinamide + proton + 5,6,7,8-Tetrahydrofolate  (cytosol)
   Genes: 1207544.3.1493_3.peg

8. Phosphoribosylformylglycinamidine Synthase (PRFGS), EC 6.3.5.3
   ATP + N2-Formyl-N1-(5-phospho-D-ribosyl)glycinamide + L-glutamine + Water => ADP + 2-(Formamido)-N1-(5-phospho-D-ribosyl)acetamidine + L-glutamate + proton + hydrogenphosphate  (cytosol)
   Genes: 1207544.3.1496_5_6.peg or 1207544.3.1496_5_6.peg

9. phosphoribosylaminoimidazole synthase (PRAIS), EC 6.3.3.1
   ATP + 2-(Formamido)-N1-(5-phospho-D-ribosyl)acetamidine => ADP + 5-amino-1-(5-phospho-D-ribosyl)imidazole + 2 proton + hydrogenphosphate  (cytosol)
   Genes: 1207544.3.1494_8.peg

10. Phosphoribosylaminoimidazole carboxylase (AIRC4), EC 4.1.1.21
   5-amino-1-(5-phospho-D-ribosyl)imidazole + ATP + Bicarbonate => 5-amino-1-(5-phospho-D-ribosyl)imidazole-4-carboxylate + ADP + proton + hydrogenphosphate  (cytosol)
   Genes: 1207544.3.1487_9.peg or 1207544.3.1488_22.peg

11. phosphoribosylaminoimidazolesuccinocarboxamide synthase (PRASCSi), EC 6.3.2.6
   5-amino-1-(5-phospho-D-ribosyl)imidazole-4-carboxylate + L-aspartate + ATP => (S)-2-[5-Amino-1-(5-phospho-D-ribosyl)imidazole-4-carboxamido]succinate + ADP + proton + hydrogenphosphate  (cytosol)
   Genes: 1207544.3.1497_10.peg or 1207544.3.1623_10.peg

Genes: WP_003107459.1, SPJ2_RS07320, 1207544.3.1492_12.peg, 1207544.3.1487_9.peg, 1207544.3.1488_22.peg, 1207544.3.1493_3.peg, 1207544.3.1495.peg, 1207544.3.1489.peg, 1207544.3.1494_8.peg, 1207544.3.1497_10.peg, 1207544.3.1623_10.peg, 1207544.3.1496_5_6.peg